A KEGG organism pathway
Organism: Hymenobacter oligotrophus (Prokaryotes > Bacteria > Bacteroidota > Hymenobacter)
The steps and any description are KEGG's general ones. This genome's genes are matched to them by orthology.

## Interactions and regulation (reference wiring, genes placed by orthology)
- Key: -> activation, -| inhibition, => induced expression, =| repressed expression, --- binding, -+- dissociation, ..> indirect effect, -/- lost interaction, ... state change.
- D3Y59_08080 [acrA] group (D3Y59_08080 [acrA], D3Y59_08565 [acrA], D3Y59_10035 [acrA], D3Y59_17730 [acrA]) --- D3Y59_08075 [acrB] group (D3Y59_08075 [acrB], D3Y59_08570 [acrB], D3Y59_10030 [acrB], D3Y59_17725 [acrB])
- the complex of D3Y59_08080 [acrA] group + D3Y59_08075 [acrB] group --- D3Y59_04215 [tolC] group (D3Y59_04215 [tolC], D3Y59_08575 [tolC], D3Y59_10040 [tolC], D3Y59_11370 [tolC], D3Y59_15000 [tolC], D3Y59_17720 [tolC])
- D3Y59_05380 [lpxA] -> KDO2-lipid A

## Genes
- D3Y59_04020: N-acetylmuramoyl-L-alanine amidase [K01448; EC 3.5.1.28]
- D3Y59_12580: N-acetylmuramoyl-L-alanine amidase [K01448; EC 3.5.1.28]
- D3Y59_17470: N-acetylmuramoyl-L-alanine amidase [K01448; EC 3.5.1.28]
- D3Y59_16415: Do family serine endopeptidase [K04771; EC 3.4.21.107]
- D3Y59_08080: efflux RND transporter periplasmic adaptor subunit [K03585]
- D3Y59_08565: efflux RND transporter periplasmic adaptor subunit [K03585]
- D3Y59_10035: efflux RND transporter periplasmic adaptor subunit [K03585]
- D3Y59_17730: efflux RND transporter periplasmic adaptor subunit [K03585]
- D3Y59_08075: efflux RND transporter permease subunit [K18138]
- D3Y59_08570: efflux RND transporter permease subunit [K18138]
- D3Y59_10030: multidrug efflux RND transporter permease subunit [K18138]
- D3Y59_17725: efflux RND transporter permease subunit [K18138]
- D3Y59_04215: TolC family protein [K12340]
- D3Y59_08575: TolC family protein [K12340]
- D3Y59_10040: TolC family protein [K12340]
- D3Y59_11370: TolC family protein [K12340]
- D3Y59_15000: TolC family protein [K12340]
- D3Y59_17720: TolC family protein [K12340]
- D3Y59_05380: acyl-ACP--UDP-N-acetylglucosamine O-acyltransferase [K00677; EC 2.3.1.129]

The pathway described above: Cationic antimicrobial peptide (CAMP) resistance - Hymenobacter oligotrophus
KEGG pathway hyh01503
Class: Human Diseases > Drug resistance: antimicrobial

Cationic antimicrobial peptides (CAMPs) play an important role in host defense against microbial infection and are key components of the innate immune response. These are found among all classes of life ranging from prokaryotes to humans. In addition to the natural peptides, thousands of synthetic variants have been produced. CAMPs weaken the integrity of the bacterial inner and outer membranes and subsequently kill bacterial cells. On the other hand, bacteria have developed a number of mechanisms against CAMPs. These resistance mechanisms include decreased affinity to CAMPs by substitution of anionic cell surface constituents with cationic molecules; biosynthesis and crosslinking of cell envelope components; external trapping mechanisms that bind or neutralize the CAMPs by direct secretion of proteins, or the release of CAMPs binding molecules from the host cell surface; membrane efflux pumps; and production of peptidases.
